ADP-L-glycero-beta-D-manno-heptose biosynthesis in Thiospirillum jenense

Class: Nucleotide-sugar biosynthesis. Proteins placed by automatic annotation (unreviewed entries).

Sub-pathway: ADP-L-glycero-beta-D-manno-heptose from D-glycero-beta-D-manno-heptose 7-phosphate
Step 3 of 4: D-glycero-beta-D-manno-heptose 1-phosphate adenylyltransferase (EC 2.7.7.70); D-glycero-beta-D-manno-heptose-7-phosphate kinase (EC 2.7.1.167). Genes: rfaE1 (HUK38_01320, A0A839H554)
  D-glycero-beta-D-manno-heptose 1-phosphate + ATP + H(+) = ADP-D-glycero-beta-D-manno-heptose + diphosphate [RHEA:27465]
  D-glycero-beta-D-manno-heptose 7-phosphate + ATP = D-glycero-beta-D-manno-heptose 1,7-bisphosphate + ADP + H(+) [RHEA:27473]
